One subsystem of AGORA2 Longicatena caecimuris DSM 29481, a genome-scale metabolic model of Longicatena caecimuris DSM 29481, version 2.01: 13 reactions and 15 genes.
Reactions are grouped by the subsystem they have in other AGORA2 strains.

1. aspartate kinase, irreversible
   L-aspartate + ATP → 4-Phospho-L-aspartate + ADP  (cytoplasm)
   Genes: Longicatena_caecimuris_DSM_29481__.RAST.CDS.2504 or Longicatena_caecimuris_DSM_29481__.RAST.CDS.1353 or Longicatena_caecimuris_DSM_29481__.RAST.CDS.2667

2. aspartate-semialdehyde dehydrogenase, EC 1.2.1.11
   L-Aspartate 4-semialdehyde + NADP+ + phosphate ⇌ 4-Phospho-L-aspartate + H+ + NADPH  (cytoplasm)
   Genes: Longicatena_caecimuris_DSM_29481__.RAST.CDS.1352

3. Choline sulfate sulfohydrolase, EC 3.1.6.6
   Choline sulfate + H2O → Choline + H+ + sulfate  (cytoplasm)
   Genes: Longicatena_caecimuris_DSM_29481__.RAST.CDS.1565

4. Glycine Hydroxymethyltransferase, Reversible, EC 2.1.2.1
   L-serine + 5,6,7,8-Tetrahydrofolate ⇌ Glycine + H2O + 5,10-Methylenetetrahydrofolate  (cytoplasm)
   Genes: Longicatena_caecimuris_DSM_29481__.RAST.CDS.2107

5. homoserine dehydrogenase (NADH), EC 1.1.1.3
   L-homoserine + NAD+ ⇌ L-Aspartate 4-semialdehyde + H+ + NADH  (cytoplasm)
   Genes: Longicatena_caecimuris_DSM_29481__.RAST.CDS.1354

6. homoserine dehydrogenase (NADPH), EC 1.1.1.3
   L-homoserine + NADP+ ⇌ L-Aspartate 4-semialdehyde + H+ + NADPH  (cytoplasm)
   Genes: Longicatena_caecimuris_DSM_29481__.RAST.CDS.1354

7. homoserine kinase, EC 2.7.1.39
   ATP + L-homoserine → ADP + H+ + O-phosphonato-L-homoserine(2-)  (cytoplasm)
   Genes: Longicatena_caecimuris_DSM_29481__.RAST.CDS.1356

8. Threonine Synthase, EC 4.2.3.1
   H2O + O-phosphonato-L-homoserine(2-) → phosphate + L-threonine  (cytoplasm)
   Genes: Longicatena_caecimuris_DSM_29481__.RAST.CDS.1355

9. Threonine aldolase
   L-threonine → Acetaldehyde + Glycine  (cytoplasm)
   Genes: Longicatena_caecimuris_DSM_29481__.RAST.CDS.2010

10. L-Threonine Deaminase, EC 4.3.1.19
   L-threonine → 2-Oxobutanoate + Ammonium  (cytoplasm)
   Genes: Longicatena_caecimuris_DSM_29481__.RAST.CDS.958 or Longicatena_caecimuris_DSM_29481__.RAST.CDS.1608

11. 2-Oxobutanoate Dehydrogenase, Cytosolic
   2-Oxobutanoate + CoA + NAD+ → CO2 + NADH + Propanoyl-CoA  (cytoplasm)

12. 3-Phospho-D-glycerateNAD+ 2-oxidoreductase, EC 1.1.1.95
   3-Phospho-D-glycerate + NAD+ ⇌ 3-phosphonatooxypyruvate(3-) + H+ + NADH  (cytoplasm)
   Genes: Longicatena_caecimuris_DSM_29481__.RAST.CDS.1664 or Longicatena_caecimuris_DSM_29481__.RAST.CDS.2113

13. Phosphoserine Transaminase, EC 2.6.1.52
   3-phosphonatooxypyruvate(3-) + L-glutamate → 2-Oxoglutarate + O-Phospho-L-serine  (cytoplasm)
   Genes: Longicatena_caecimuris_DSM_29481__.RAST.CDS.1665

Subsystem: Glycine, serine, alanine, and threonine metabolism